Gluconeogenesis in Flavobacterium caseinilyticum

Class: Carbohydrate biosynthesis. Proteins placed by automatic annotation (unreviewed entries).

Member: pyruvate, water dikinase (EC 2.7.9.2). Genes: E0F89_05065 (A0A4R5B1S3)
  pyruvate + ATP + H2O = phosphoenolpyruvate + AMP + phosphate + 2 H(+) [RHEA:11364]
Member: glucose-6-phosphate isomerase (EC 5.3.1.9). Genes: pgi (E0F89_01540, A0A4R5AZU9)
  alpha-D-glucose 6-phosphate = beta-D-fructose 6-phosphate [RHEA:11816]
Member: triose-phosphate isomerase (EC 5.3.1.1). Genes: tpiA (E0F89_07000, A0A4R5AZP0)
  D-glyceraldehyde 3-phosphate = dihydroxyacetone phosphate [RHEA:18585]
Member: phosphoenolpyruvate carboxykinase (ATP) (EC 4.1.1.49). Genes: pckA (E0F89_09230, A0A4R5AYS4)
  oxaloacetate + ATP = phosphoenolpyruvate + ADP + CO2 [RHEA:18617]
